Carbamoyl phosphate degradation in Mammaliicoccus stepanovicii

Class: Metabolic intermediate metabolism. Proteins placed by automatic annotation (unreviewed entries).

Sub-pathway: CO(2) and NH(3) from carbamoyl phosphate
Step 1 of 1: carbamate kinase (EC 2.7.2.2). Genes: arcC (SAMEA4384403_00167, A0A239YA17)
  hydrogencarbonate + NH4(+) + ATP = carbamoyl phosphate + ADP + H2O + H(+) [RHEA:10152]
